A KEGG organism pathway
Organism: Azoarcus olearius BH72 (Prokaryotes > Bacteria > Betaproteobacteria > Azoarcus)
Derived from the reference map by orthology, which does not show that the pathway is active here.

Reaction sequence 1:
(1) D-Fructose 6-phosphate <=> D-Mannose 6-phosphate. D-Mannose 6-phosphate <=> D-Fructose 6-phosphate (R00772, EC 5.3.1.8). Catalysed by mannose-1-phosphate guanylyltransferase / mannose-6-phosphate isomerase: xanB (azo2085).
(2) D-Mannose 6-phosphate <=> D-Mannose 1-phosphate (R01818, EC 5.4.2.8). Catalysed by phosphomannomutase / phosphoglucomutase: pgm (azo2778).
(3) D-Mannose 1-phosphate => GDP-mannose. GTP + D-Mannose 1-phosphate <=> Diphosphate + GDP-mannose (R00885, EC 2.7.7.13). Catalysed by mannose-1-phosphate guanylyltransferase / mannose-6-phosphate isomerase: xanB.

Reaction sequence 2:
(1) GDP-mannose => GDP-4-dehydro-6-deoxy-D-mannose. GDP-mannose <=> GDP-4-dehydro-6-deoxy-D-mannose + H2O (R00888, EC 4.2.1.47). Catalysed by GDPmannose 4,6-dehydratase: gmd (azo3587).
(2) GDP-4-dehydro-6-deoxy-D-mannose => GDP-L-fucose. GDP-L-fucose + NADP+ <=> GDP-4-dehydro-6-deoxy-D-mannose + NADPH + H+ (R05692, EC 1.1.1.271). Catalysed by GDP-L-fucose synthase: fcl1 (azo3586), fcl2 (azo3599).

Further reactions:
* D-Fructose 6-phosphate => D-Fructose 1,6-bisphosphate. ATP + D-Fructose 6-phosphate <=> ADP + D-Fructose 1,6-bisphosphate (R00756, EC 2.7.1.11). Catalysed by ATP-dependent phosphofructokinase / diphosphate-dependent phosphofructokinase: pfkA (azo1474).
* D-Fructose 1,6-bisphosphate => D-Fructose 6-phosphate. D-Fructose 1,6-bisphosphate + H2O <=> D-Fructose 6-phosphate + Orthophosphate (R00762, EC 3.1.3.11). Catalysed by fructose-1,6-bisphosphatase I: cbbF (azo0968).
* D-Fructose 6-phosphate <=> D-Fructose 1,6-bisphosphate. Diphosphate + D-Fructose 6-phosphate <=> Orthophosphate + D-Fructose 1,6-bisphosphate (R00764, EC 2.7.1.90). Catalysed by ATP-dependent phosphofructokinase / diphosphate-dependent phosphofructokinase: pfkA.
* D-Fructose 1,6-bisphosphate <=> D-Glyceraldehyde 3-phosphate. D-Fructose 1,6-bisphosphate <=> Glycerone phosphate + D-Glyceraldehyde 3-phosphate (R01068, EC 4.1.2.13). Catalysed by fructose-bisphosphate aldolase, class II: fba (azo2843).
* D-Glyceraldehyde 3-phosphate <=> Glycerone phosphate (R01015, EC 5.3.1.1). Catalysed by triosephosphate isomerase (TIM): tim (azo1394).
* D-Fructose 1-phosphate <=> Glycerone phosphate + D-Glyceraldehyde (R02568, EC 4.1.2.13). Catalysed by fructose-bisphosphate aldolase, class II: fba.
* D-Mannose => D-Mannose 6-phosphate. Protein N(pi)-phospho-L-histidine + D-Mannose <=> Protein histidine + D-Mannose 6-phosphate (R02630, EC 2.7.1.191). Catalysed by mannose PTS system EIIA component: ptsL (azo3780).
* GDP-mannose => GDP-D-mannuronate. GDP-mannose + H2O + 2 NAD+ <=> GDP-D-mannuronate + 2 NADH + 2 H+ (R00880, EC 1.1.1.132). Catalysed by GDP-mannose 6-dehydrogenase: algD (azo3269).
* L-Fuculose 1-phosphate => (S)-Lactaldehyde + Glycerone phosphate. L-Fuculose 1-phosphate <=> Glycerone phosphate + (S)-Lactaldehyde (R02262, EC 4.1.2.17). Catalysed by L-fuculose-phosphate aldolase: fucA (azo3361).

The pathway described above: Fructose and mannose metabolism - Azoarcus olearius BH72
KEGG pathway azo00051
Class: Metabolism > Carbohydrate metabolism

Modules complete in this genome:
* GDP-L-Fuc biosynthesis, GDP-Man => GDP-L-Fuc (M01016)
* GDP-Man biosynthesis, Fru-6P => GDP-Man (M01000)
